# Starch and sucrose metabolism - Streptococcus agalactiae NEM316 (serotype III)
KEGG pathway san00500
Organism: Streptococcus agalactiae NEM316 (serotype III) (Prokaryotes > Bacteria > Bacilli > Streptococcus)
Genes are placed on KEGG's reference pathway by orthology. The organism may not use every step.
Class: Metabolism > Carbohydrate metabolism

## Glycogen biosynthesis, glucose-1P => glycogen/starch (module M00854, complete in this genome)
Step 1: D-Glucose 1-phosphate => UDP-glucose. UTP + D-Glucose 1-phosphate <=> Diphosphate + UDP-glucose (R00289, EC 2.7.7.9). Catalysed by UTP--glucose-1-phosphate uridylyltransferase: gbs0441.
Step 2: UDP-glucose => Amylose. Reaction R00292. No gene is listed for this step.
Step 3: From the substrate of step 1: D-Glucose 1-phosphate => ADP-glucose. ATP + D-Glucose 1-phosphate <=> Diphosphate + ADP-glucose (R00948, EC 2.7.7.27). Catalysed by glucose-1-phosphate adenylyltransferase: gbs0872, gbs0873.
Step 4: ADP-glucose => Amylose. ADP-glucose + Amylose <=> ADP + Amylose (R02421, EC 2.4.1.21). Catalysed by starch synthase: gbs0874.
Step 5: Amylose <=> Starch (R02110, EC 2.4.1.18). Catalysed by 1,4-alpha-glucan branching enzyme: gbs0871.

## Glycogen degradation, glycogen => glucose-6P (module M00855, complete in this genome)
Step 1: Starch => D-Glucose 1-phosphate. Starch + Orthophosphate <=> Amylose + D-Glucose 1-phosphate (R02111, EC 2.4.1.1). Catalysed by glycogen phosphorylase: gbs1507; 4-alpha-glucanotransferase: gbs1508; pullulanase: gbs0870.
Step 2: D-Glucose 1-phosphate <=> D-Glucose 6-phosphate (R08639, EC 5.4.2.2). Catalysed by phosphoglucomutase: gbs0539, gbs1100.

## Further reactions
* D-Glucose => D-Glucose 6-phosphate. ATP + D-Glucose <=> ADP + D-Glucose 6-phosphate (R00299, EC 2.7.1.2). Catalysed by glucokinase: gbs0518.
* D-Glucose 6-phosphate <=> D-Fructose 6-phosphate (R00771, EC 5.3.1.9). Catalysed by glucose-6-phosphate isomerase: pgi.
* alpha,alpha'-Trehalose 6-phosphate => D-Glucose + D-Glucose 6-phosphate. H2O + alpha,alpha'-Trehalose 6-phosphate <=> D-Glucose + D-Glucose 6-phosphate (R00837, EC 3.2.1.93). Catalysed by trehalose-6-phosphate hydrolase: gbs0190.
* alpha,alpha-Trehalose => alpha,alpha'-Trehalose 6-phosphate. alpha,alpha-Trehalose + Protein N(pi)-phospho-L-histidine <=> alpha,alpha'-Trehalose 6-phosphate + Protein histidine (R02780, EC 2.7.1.201). Catalysed by trehalose PTS system EIIBC or EIIBCA component: gbs0189.
* Cellobiose => 6-Phospho-beta-D-glucosyl-(1,4)-D-glucose. Protein N(pi)-phospho-L-histidine + Cellobiose <=> Protein histidine + 6-Phospho-beta-D-glucosyl-(1,4)-D-glucose (R11172, EC 2.7.1.205). Catalysed by cellobiose PTS system EIIA component: gbs0316; cellobiose PTS system EIIB component: gbs0317; cellobiose PTS system EIIC component: gbs0318, gbs1614.
* 6-Phospho-beta-D-glucosyl-(1,4)-D-glucose => D-Glucose 6-phosphate + D-Glucose. 6-Phospho-beta-D-glucosyl-(1,4)-D-glucose + H2O <=> D-Glucose + D-Glucose 6-phosphate (R00839, EC 3.2.1.86). Catalysed by 6-phospho-beta-glucosidase: gbs0811, gbs1170.
* Starch <=> Dextrin + Maltose (R02112, EC 3.2.1.1). Catalysed by alpha-amylase: gbs0681.
* Maltose => Maltose 6'-phosphate. Protein N(pi)-phospho-L-histidine + Maltose <=> Protein histidine + Maltose 6'-phosphate (R04111, EC 2.7.1.208). Catalysed by maltose PTS system EIICB or EIICBA component: gbs1946.
* Maltose 6'-phosphate => Maltose. Maltose 6'-phosphate + H2O <=> Maltose + Orthophosphate (R10486, EC 3.1.3.90). Catalysed by maltose 6'-phosphate phosphatase: gbs1945.
* Maltose => D-Glucose + Amylose. Amylose + n D-Glucose <=> n Maltose (R05196, EC 2.4.1.25). Catalysed by 4-alpha-glucanotransferase: gbs1508.
* Maltodextrin => Maltose. Maltodextrin + H2O <=> Maltose (R11262, EC 3.2.1.1). Catalysed by alpha-amylase: gbs0681.
* Sucrose => D-Glucose + D-Fructose. Sucrose + H2O <=> D-Fructose + D-Glucose (R00801, EC 3.2.1.26). Catalysed by beta-fructofuranosidase: gbs1735.
* D-Fructose => D-Fructose 6-phosphate. ATP + D-Fructose <=> ADP + D-Fructose 6-phosphate (R00760, EC 2.7.1.4). Catalysed by fructokinase: gbs1733.
* Sucrose => Sucrose 6-phosphate. Sucrose + Protein N(pi)-phospho-L-histidine <=> Sucrose 6-phosphate + Protein histidine (R00811, EC 2.7.1.211). Catalysed by sucrose PTS system EIIBCA or EIIBC component: gbs1734.
* Sucrose 6-phosphate => D-Fructose + D-Glucose 6-phosphate. Sucrose 6-phosphate + H2O <=> D-Fructose + D-Glucose 6-phosphate (R03921, EC 3.2.1.26). Catalysed by beta-fructofuranosidase: gbs1735.

## Compounds on the reference map, across all species
UDP-glucose; D-Glucose; D-Fructose 6-phosphate; Sucrose; D-Glucose 6-phosphate; D-Fructose; D-Glucose 1-phosphate; Cellobiose; Maltose; Isomaltose; Starch; Dextran; GDP-glucose; ADP-glucose; CDP-glucose; beta-D-Glucose 1-phosphate; alpha,alpha'-Trehalose 6-phosphate; Amylose; Dextrin; Cellulose; beta-D-Glucoside; 1,3-beta-D-Glucan; Cyclomaltodextrin; alpha,alpha-Trehalose; alpha-D-Glucose 1,6-bisphosphate; Levanbiose; Cellodextrin; Maltodextrin; Sucrose 6'-phosphate; Maltose 6'-phosphate; (2,1-beta-D-Fructosyl)n; 6-Phospho-beta-D-glucosyl-(1,4)-D-glucose; 3-Ketosucrose; Levan; 1-alpha-D-[(1->4)-alpha-D-Glucosyl](n-1)-alpha-D-glucopyranoside; Sucrose 6-phosphate; alpha-Maltose 1-phosphate

## Modules complete in this genome
* Glycogen degradation, glycogen => glucose-6P (M00855)
* Glycogen biosynthesis, glucose-1P => glycogen/starch (M00854)

## Related pathways
* Glycolysis / Gluconeogenesis; Amino sugar and nucleotide sugar metabolism
